# Nitrogen metabolism - Sideroxydans sp. CL21
KEGG pathway side00910
Organism: Sideroxydans sp. CL21 (Prokaryotes > Bacteria > Pseudomonadota > Betaproteobacteria)
The steps and any description are KEGG's general ones. This genome's genes are matched to them by orthology.
Class: Metabolism > Energy metabolism

[Reactions]
- Nitrogen => Ammonia. 16 ATP + Nitrogen + 8 Reduced ferredoxin + 8 H+ + 16 H2O <=> 16 Orthophosphate + 16 ADP + 8 Oxidized ferredoxin + 2 Ammonia + Hydrogen (R05185, EC 1.18.6.1). Catalysed by nitrogenase molybdenum-iron protein beta chain: source:FIG (SIDCL21_2692).
- Nitrite => Ammonia. Ammonia + 3 NAD+ + 2 H2O <=> Nitrite + 3 NADH + 3 H+ (R00787, EC 1.7.1.4). Catalysed by nitrite reductase [NAD(P)H] large subunit: source:FIG (SIDCL21_2231).
- Nitrite => Ammonia. Ammonia + 3 NADP+ + 2 H2O <=> Nitrite + 3 NADPH + 3 H+ (R00789, EC 1.7.1.4). Catalysed by nitrite reductase [NAD(P)H] large subunit: source:FIG.
- Ammonia => L-Glutamine. ATP + L-Glutamate + Ammonia <=> ADP + Orthophosphate + L-Glutamine (R00253, EC 6.3.1.2). Catalysed by glutamine synthetase: source:FIG (SIDCL21_3573).
- L-Glutamate <=> Ammonia. L-Glutamate + NADP+ + H2O <=> 2-Oxoglutarate + Ammonia + NADPH + H+ (R00248, EC 1.4.1.13). Catalysed by glutamate synthase (NADPH) large chain: source:FIG (SIDCL21_3592).
- L-Glutamine => L-Glutamate. 2 L-Glutamate + NADP+ <=> L-Glutamine + 2-Oxoglutarate + NADPH + H+ (R00114, EC 1.4.1.13). Catalysed by glutamate synthase (NADPH) large chain: source:FIG.
